# Glycerophospholipid metabolism - Liberibacter crescens
KEGG pathway lcc00564
Organism: Liberibacter crescens (Prokaryotes > Bacteria > Alphaproteobacteria > Liberibacter)
Derived from the reference map by orthology, which does not show that the pathway is active here.
Class: Metabolism > Lipid metabolism

Phosphatidylcholine (PC) biosynthesis, PE => PC (module M00091, complete in this genome)
1) Phosphatidylethanolamine => Phosphatidyl-N-methylethanolamine. S-Adenosyl-L-methionine + Phosphatidylethanolamine <=> S-Adenosyl-L-homocysteine + Phosphatidyl-N-methylethanolamine (R02056, EC 2.1.1.17). Catalysed by phosphatidylethanolamine/phosphatidyl-N-methylethanolamine N-methyltransferase: B488_01150.
2) Phosphatidyl-N-methylethanolamine => Phosphatidyl-N-dimethylethanolamine. S-Adenosyl-L-methionine + Phosphatidyl-N-methylethanolamine <=> S-Adenosyl-L-homocysteine + Phosphatidyl-N-dimethylethanolamine (R03424, EC 2.1.1.71). Catalysed by phosphatidylethanolamine/phosphatidyl-N-methylethanolamine N-methyltransferase: B488_01150.
3) Phosphatidyl-N-dimethylethanolamine => Phosphatidylcholine. S-Adenosyl-L-methionine + Phosphatidyl-N-dimethylethanolamine <=> S-Adenosyl-L-homocysteine + Phosphatidylcholine (R01320, EC 2.1.1.71). Catalysed by phosphatidylethanolamine/phosphatidyl-N-methylethanolamine N-methyltransferase: B488_01150.

Phosphatidylethanolamine (PE) biosynthesis, PA => PS => PE (module M00093, complete in this genome)
1) Phosphatidate => CDP-diacylglycerol. CTP + Phosphatidate <=> Diphosphate + CDP-diacylglycerol (R01799, EC 2.7.7.41). Catalysed by phosphatidate cytidylyltransferase: B488_00450.
2) CDP-diacylglycerol => Phosphatidylserine. CDP-diacylglycerol + L-Serine <=> CMP + Phosphatidylserine (R01800, EC 2.7.8.8). Catalysed by CDP-diacylglycerol---serine O-phosphatidyltransferase: B488_11170.
3) Phosphatidylserine => Phosphatidylethanolamine. Phosphatidylserine <=> Phosphatidylethanolamine + CO2 (R02055, EC 4.1.1.65). Catalysed by phosphatidylserine decarboxylase: B488_11160.

Further reactions
sn-Glycerol 3-phosphate <=> Glycerone phosphate. sn-Glycerol 3-phosphate + NAD+ <=> Glycerone phosphate + NADH + H+ (R00842, EC 1.1.1.94). Catalysed by glycerol-3-phosphate dehydrogenase (NAD(P)+): B488_07530.
1-Acyl-sn-glycerol 3-phosphate => Phosphatidate. Phosphatidate + CoA <=> 1-Acyl-sn-glycerol 3-phosphate + Acyl-CoA (R02241, EC 2.3.1.51). Catalysed by 1-acyl-sn-glycerol-3-phosphate acyltransferase: B488_11220.
sn-Glycerol 3-phosphate <=> Glycerone phosphate. sn-Glycerol 3-phosphate + NADP+ <=> Glycerone phosphate + NADPH + H+ (R00844, EC 1.1.1.94). Catalysed by glycerol-3-phosphate dehydrogenase (NAD(P)+): B488_07530.
sn-Glycerol 3-phosphate => 1-Acyl-sn-glycerol 3-phosphate. Acyl phosphate + sn-Glycerol 3-phosphate <=> 1-Acyl-sn-glycerol 3-phosphate + Orthophosphate (R12241, EC 2.3.1.275). Catalysed by acyl phosphate:glycerol-3-phosphate acyltransferase: B488_09570.
CDP-diacylglycerol + Phosphatidylglycerol => Cardiolipin. Phosphatidylglycerol + CDP-diacylglycerol <=> Cardiolipin + CMP (R02030, EC 2.7.8.41). Catalysed by cardiolipin synthase (CMP-forming): B488_11530.
CDP-diacylglycerol => Phosphatidylcholine. CDP-diacylglycerol + Choline <=> CMP + Phosphatidylcholine (R05794, EC 2.7.8.24). Catalysed by phosphatidylcholine synthase: B488_05590.

Compounds on the reference map, across all species
Acyl-CoA; L-Serine; Acetaldehyde; sn-Glycerol 3-phosphate; Glycerone phosphate; Choline; Phosphatidylcholine; Ethanolamine; CDP-diacylglycerol; CDP-choline; Phosphatidylglycerol; Ethanolamine phosphate; Phosphatidylethanolamine; Phosphatidate; CDP-glycerol; CDP-ethanolamine; Choline phosphate; sn-Glycerol 1-phosphate; 1,2-Diacyl-sn-glycerol; sn-Glycero-3-phosphocholine; 1-Acyl-sn-glycerol 3-phosphate; 1-Phosphatidyl-D-myo-inositol; N-Methylethanolamine phosphate; sn-Glycero-3-phosphoethanolamine; Phosphatidyl-N-methylethanolamine; Acetylcholine; Phosphatidylserine; Acylglycerone phosphate; 1-Acylglycerophosphoinositol; L-Serine-phosphoethanolamine; Phosphatidylglycerophosphate; 2-Acyl-sn-glycerol 3-phosphate; 1-Acyl-sn-glycero-3-phosphocholine; 2-Acyl-sn-glycero-3-phosphocholine; Phosphatidyl-N-dimethylethanolamine; 1-Acyl-sn-glycero-3-phosphoethanolamine; 3-(O-Geranylgeranyl)-sn-glycerol 1-phosphate; 2,3-Bis-(O-geranylgeranyl)-sn-glycerol 1-phosphate; 2-Acyl-sn-glycero-3-phosphoethanolamine; 2-Acyl-sn-glycero-3-phosphoserine; Aminoacyl-phosphatidylglycerol; Cardiolipin; Triethanolamine; Diethanolamine; Phosphodimethylethanolamine; CDP-2,3-bis-(O-geranylgeranyl)-sn-glycerol; 1-Acyl-sn-glycero-3-phosphoserine; 1-Acyl-sn-glycero-3-phosphoglycerol; Monolysocardiolipin; Diacylglycerylhomoserine; Diacylglyceryl-N,N,N-trimethylhomoserine; 2,3-Bis-(O-geranylgeranyl)-sn-glycero-1-phospho-L-serine; 2,3-Bis-(O-phytanyl)-sn-glycerol 1-phosphate; Heptaprenylglyceryl phosphate; Heptaprenylglycerol; Diacetylheptaprenylglycerol

Modules complete in this genome
Phosphatidylcholine (PC) biosynthesis, PE => PC (M00091)
Phosphatidylethanolamine (PE) biosynthesis, PA => PS => PE (M00093)

Related pathways
Glycolysis / Gluconeogenesis; Glycine, serine and threonine metabolism; Glycerolipid metabolism; Inositol phosphate metabolism; Pyruvate metabolism
